Protein neddylation in Solanum lycopersicum

Class: Protein modification. Proteins placed by automatic annotation (unreviewed entries).

Other members. Genes: LOC101252115 (A0A3Q7EHK7), Solyc11g072460.2 (A0A3Q7JQI0)
